L-valine degradation in Blastochloris tepida

Class: Amino-acid degradation. Proteins placed by automatic annotation (unreviewed entries).

Member: 3-hydroxyisobutyrate dehydrogenase (EC 1.1.1.31). Genes: BLTE_19050 (A0A348G0Y7)
  3-hydroxy-2-methylpropanoate + NAD(+) = 2-methyl-3-oxopropanoate + NADH + H(+) [RHEA:17681]
